Sodium/calcium exchanger 1 (Slc8a1, UniProt P70414)

Organism: Mus musculus

Function
Mediates the exchange of one Ca(2+) ion against three to four Na(+) ions across the cell membrane, and thereby contributes to the regulation of cytoplasmic Ca(2+) levels and Ca(2+)-dependent cellular processes (PubMed:8659820). Contributes to Ca(2+) transport during excitation-contraction coupling in muscle. In a first phase, voltage-gated channels mediate the rapid increase of cytoplasmic Ca(2+) levels due to release of Ca(2+) stores from the endoplasmic reticulum. SLC8A1 mediates the export of Ca(2+) from the cell during the next phase, so that cytoplasmic Ca(2+) levels rapidly return to baseline (PubMed:10967099). Required for normal embryonic heart development and the onset of heart contractions (PubMed:10967099).

Transport
Calcium: Cardiomyocyte, Cytosol => Extracellular Space; 3 Sodium: Cardiomyocyte, Cytosol <= Extracellular Space; transporter in Cardiomyocyte, Cell Membrane